Phospholipid metabolism in Thalassospira mesophila

Class: Lipid metabolism. Proteins placed by automatic annotation (unreviewed entries).

Member: acyl phosphate:glycerol-3-phosphate acyltransferase (EC 2.3.1.275). Genes: plsY (TMES_09690, A0A1Y2L447)
  an acyl phosphate + sn-glycerol 3-phosphate = a 1-acyl-sn-glycero-3-phosphate + phosphate [RHEA:34075]
Member: phosphate acyltransferase (EC 2.3.1.274). Genes: plsX (TMES_12755, A0A1Y2L1B4)
  a fatty acyl-[ACP] + phosphate = an acyl phosphate + holo-[ACP] [RHEA:42292]
